Vesicle trafficking > post-Golgi trafficking > coat protein recruiting > ARF-GTPase guanyl-nucleotide exchange > ARF-GEF factor (BIG)
Saccharum spontaneum, MapMan bin assignment (PLAZA 5.0)

Identifier: 22.3.2.2.2
Parent bin: Vesicle trafficking > post-Golgi trafficking > coat protein recruiting > ARF-GTPase guanyl-nucleotide exchange

Genes assigned to this bin (13):
Sspon.02G0005150-1A, Sspon.08G0005650-3C, Sspon.02G0005150-2P, Sspon.04G0016060-1A, Sspon.02G0005150-3D, Sspon.02G0005150-1P, Sspon.08G0005650-1A, Sspon.01G0051400-1C, Sspon.08G0005650-4D, Sspon.08G0005650-2B, Sspon.01G0051400-2D, Sspon.04G0016060-2B, Sspon.02G0005150-2B
